Pyrimidine synthesis in Coprococcus catus ERR2221258
Subsystem of AGORA2 Coprococcus catus ERR2221258, a genome-scale metabolic model of Coprococcus catus ERR2221258, version 2.01. It holds 12 reactions and 19 genes.

- 2 ATP + L-glutamine + H2O + Bicarbonate → 2 ADP + Carbamoyl phosphate + L-glutamate + 2 H+ + phosphate in the cytosol. Carbamoyl-Phosphate Synthase (Glutamine-Hydrolysing) (EC 6.3.5.5), encoded by (ERR2221258.contigs.RAST.CDS.1264 or ERR2221258.contigs.RAST.CDS.2256) and ERR2221258.contigs.RAST.CDS.2257.
- L-aspartate + Carbamoyl phosphate → N-Carbamoyl-L-aspartate + H+ + phosphate in the cytosol. aspartate carbamoyltransferase (EC 2.1.3.2), encoded by ERR2221258.contigs.RAST.CDS.687 or ERR2221258.contigs.RAST.CDS.686.
- (S)-dihydroorotate + H2O ⇌ N-Carbamoyl-L-aspartate + H+ in the cytosol. Dihydroorotase (EC 3.5.2.3), encoded by ERR2221258.contigs.RAST.CDS.2095.
- ATP + L-glutamine + H2O + UTP → ADP + CTP + L-glutamate + 2 H+ + phosphate in the cytosol. CTP Synthase (Glutamine) (EC 6.3.4.2), encoded by ERR2221258.contigs.RAST.CDS.2560.
- (S)-dihydroorotate + Ubiquinone-8 → Orotate + Ubiquinol-8 in the cytosol. dihydoorotic acid dehydrogenase (quinone8) (EC 1.3.5.2), encoded by ERR2221258.contigs.RAST.CDS.989 and ERR2221258.contigs.RAST.CDS.988.
- Orotate + 5-Phospho-alpha-D-ribose 1-diphosphate → Orotidine 5-phosphate + Diphosphate in the cytosol. Orotidine-5-phosphate pyrophosphate phosphoribosyltransferase (EC 2.4.2.10), encoded by ERR2221258.contigs.RAST.CDS.1004.
- H+ + Orotidine 5-phosphate → CO2 + UMP in the cytosol. Orotidine-5-Phosphate Decarboxylase (EC 4.1.1.23), encoded by ERR2221258.contigs.RAST.CDS.987.
- (S)-dihydroorotate + Menaquinone 8 → Menaquinol 8 + Orotate in the cytosol. dihydroorotic acid (menaquinone-8) (EC 1.3.5.2), encoded by ERR2221258.contigs.RAST.CDS.989 and ERR2221258.contigs.RAST.CDS.988.
- ATP + Uridine → ADP + H+ + UMP in the cytosol. Uridine Kinase (ATP:Uridine) (EC 2.7.1.213, 2.7.1.48), encoded by ERR2221258.contigs.RAST.CDS.2854.
- GTP + Uridine → GDP + H+ + UMP in the cytosol. uridine kinase (GTP:Uridine) (EC 2.7.1.48), encoded by ERR2221258.contigs.RAST.CDS.2854.
- ITP(3-) + Uridine → H+ + IDP(3-) + UMP in the cytosol. uridine kinase (ITP:Uridine) (EC 2.7.1.48), encoded by ERR2221258.contigs.RAST.CDS.2854.
- alpha-D-Ribose 5-phosphate + uracil ⇌ H2O + Pseudouridine 5-phosphate in the cytosol. yUMP synthetase (EC 4.2.1.70), encoded by (ERR2221258.contigs.RAST.CDS.728 and (ERR2221258.contigs.RAST.CDS.1237 or ERR2221258.contigs.RAST.CDS.847)) or (ERR2221258.contigs.RAST.CDS.2766 and ERR2221258.contigs.RAST.CDS.2769 and (ERR2221258.contigs.RAST.CDS.266 or ERR2221258.contigs.RAST.CDS.2700) and unknown genes.

Genes: ERR2221258.contigs.RAST.CDS.687, ERR2221258.contigs.RAST.CDS.686, ERR2221258.contigs.RAST.CDS.1264, ERR2221258.contigs.RAST.CDS.2256, ERR2221258.contigs.RAST.CDS.2257, ERR2221258.contigs.RAST.CDS.2560, ERR2221258.contigs.RAST.CDS.989, ERR2221258.contigs.RAST.CDS.988, ERR2221258.contigs.RAST.CDS.2095, ERR2221258.contigs.RAST.CDS.987, ERR2221258.contigs.RAST.CDS.1004, ERR2221258.contigs.RAST.CDS.2854, ERR2221258.contigs.RAST.CDS.728, ERR2221258.contigs.RAST.CDS.1237, ERR2221258.contigs.RAST.CDS.847, ERR2221258.contigs.RAST.CDS.2766, ERR2221258.contigs.RAST.CDS.2769, ERR2221258.contigs.RAST.CDS.266, ERR2221258.contigs.RAST.CDS.2700